One CAZy family.
Activities in Family: CMP-NeuAc: β-galactoside α-2,6-sialyltransferase (EC 2.4.3.1); CMP-Neu5Ac: β-galactoside α-2,3-sialyltransferase (EC 2.4.3.4);
Mechanism: Inverting
3D Structure Status: GT-B

Characterized enzymes:
CMP-Neu5Ac: α-2,3-sialyltransferase (BtST1;WQG_5820), EC 2.4.3.4 - Bibersteinia trehalosi USDA-ARS-USMARC-192; GenBank AGH37861.1; UniProt M4R454
CMP-Neu5Ac: LacMU α-2,3-sialyltransferase (HD0053), EC 2.4.3.4 - [Haemophilus] ducreyi 35000HP; GenBank AAP95068.1; UniProt Q7VPL1
CMP-Neu5Ac α-2,3-sialyltransferase (PdST) (has also CMP-Neu5Ac hydrolase activity), EC 2.4.3.4 - Pasteurella dagmatis DSM 22969; GenBank AFY98851.1; UniProt K9UUI6; PDB 4V2U, 4V38, 4V39, 4V3B, 4V3C
CMP-NeuAc : α-2,3/2,6-sialyltransferase 1 / sialidase (St1;PmST1), EC 2.4.3.1, 2.4.3.4 - Pasteurella multocida ATCC 15742 / P-1059; GenBank AAY89061.1; UniProt Q15KI8, Q9CP67; PDB 2IHJ, 2IHK, 2IHZ, 2II6, 2IIB, 2IIQ, 2ILV, 3S44, 8SV2, 8U9I
CMP-Neu5Ac: [galactosyl oligosaccharide] α-2,3/6-sialyltransferase 1 (St1;PmST1;PM0188), EC 2.4.3.1, 2.4.3.4 - Pasteurella multocida subsp. multocida str. Pm70; GenBank AAK02272.1; UniProt Q15KI8, Q9CP67; PDB 2C83, 2C84, 2EX0, 2EX1, 2IY7, 2IY8
CMP-NeuAc: β-galactoside α-2,6-sialyltransferase (Bst;Pd2,6ST), EC 2.4.3.1 - Photobacterium damselae JT0160; GenBank BAA25316.1; UniProt O66375; PDB 4R83, 4R84, 4R9V
α-2,6-sialyltransferase / α-2,6-linkage-specific neuraminidase (Plst6), EC 2.4.3.1 - Photobacterium leiognathi JT-SHIZ-119; GenBank BAI49484.1; UniProt D0VYB7
CMP-NeuAc: β-galactoside α-2,6-sialyltransferase (Plst6), EC 2.4.3.1 - Photobacterium leiognathi JT-SHIZ-145; GenBank BAF91416.1; UniProt A8R0T5
CMP-NeuAc: a-/β-galactoside α-2,3-sialyltransferase, EC 2.4.3.4 - Photobacterium phosphoreum JT-ISH-467; GenBank BAF63530.1; UniProt A5LHX0; PDB 2ZWI
CMP-NeuAc: a-/β-galactoside α-2,3-sialyltransferase (pst3-224), EC 2.4.3.4 - Photobacterium sp. JT-ISH-224; GenBank BAF92025.1; UniProt A8QYL0
CMP-NeuAc: β-galactoside α-2,6-sialyltransferase (pst6-224;Psp2,6ST), EC 2.4.3.1 - Photobacterium sp. JT-ISH-224; GenBank BAF92026.1; UniProt A8QYL1; PDB 2Z4T
CMP-NeuAc: a/β-galactoside α-2,3-sialyltransferase (2,3st), EC 2.4.3.4 - Vibrio sp. JT-FAJ-16; GenBank BAF91160.1; UniProt A8R0Y0

The entry described above is GlycosylTransferase family GT80.